Organism: Idiomarina ramblicola. Proteins placed by automatic annotation (unreviewed entries).

Sub-pathway: UDP-alpha-D-glucuronate from UDP-alpha-D-glucose
Step 1 of 1: UDP-glucose 6-dehydrogenase (EC 1.1.1.22). Genes: CWI78_04255 (A0A432Z1F4)
  UDP-alpha-D-glucose + 2 NAD(+) + H2O = UDP-alpha-D-glucuronate + 2 NADH + 3 H(+) [RHEA:23596]

Pathway: UDP-alpha-D-glucuronate biosynthesis (nucleotide-sugar biosynthesis) in Idiomarina ramblicola.
